Inositol phosphate metabolism - Burkholderia orbicola
KEGG pathway bcm00562
Organism: Burkholderia orbicola (Prokaryotes > Bacteria > Betaproteobacteria > Burkholderia)
Genes are placed on KEGG's reference pathway by orthology. The organism may not use every step.
Class: Metabolism > Carbohydrate metabolism

Reactions:
1D-myo-Inositol 3-phosphate => myo-Inositol. 1D-myo-Inositol 3-phosphate + H2O <=> myo-Inositol + Orthophosphate (R01187, EC 3.1.3.25). Catalysed by myo-inositol-1(or 4)-monophosphatase: Bcenmc03_2104.
1-Phosphatidyl-D-myo-inositol => Inositol 1-phosphate. 1-Phosphatidyl-D-myo-inositol + H2O <=> Inositol 1-phosphate + 1,2-Diacyl-sn-glycerol (R03332, EC 3.1.4.3). Catalysed by phospholipase C: Bcenmc03_1142.
Inositol 1-phosphate => myo-Inositol. Inositol 1-phosphate + H2O <=> myo-Inositol + Orthophosphate (R01185, EC 3.1.3.25). Catalysed by myo-inositol-1(or 4)-monophosphatase: Bcenmc03_2104.
myo-Inositol 4-phosphate => myo-Inositol. myo-Inositol 4-phosphate + H2O <=> myo-Inositol + Orthophosphate (R01186, EC 3.1.3.25). Catalysed by myo-inositol-1(or 4)-monophosphatase: Bcenmc03_2104.
